Organism: Lactuca sativa
Source: MapMan bin assignment (PLAZA 5.0)

Subunit a (3):
Lsat_1_v5_gn_2_1641, Lsat_1_v5_gn_8_19261, Lsat_1_v5_gn_3_17360

Subunit b (2):
Lsat_1_v5_gn_1_38680, Lsat_1_v5_gn_3_117960

Subunit b_ (1):
Lsat_1_v5_gn_6_21280

Subunit c (4):
Lsat_1_v5_gn_1_38660, Lsat_1_v5_gn_3_17381, Lsat_1_v5_gn_4_83740, Lsat_1_v5_gn_6_85281

MapMan bin: Photosynthesis > photophosphorylation > ATP synthase complex > membrane CF0 subcomplex
Identifier: 1.1.9.1
Parent bin: Photosynthesis > photophosphorylation > ATP synthase complex
Child terms with annotated genes: Photosynthesis > photophosphorylation > ATP synthase complex > membrane CF0 subcomplex > subunit a (3); Photosynthesis > photophosphorylation > ATP synthase complex > membrane CF0 subcomplex > subunit b (2); Photosynthesis > photophosphorylation > ATP synthase complex > membrane CF0 subcomplex > subunit b_ (1); Photosynthesis > photophosphorylation > ATP synthase complex > membrane CF0 subcomplex > subunit c (4)
